Organism: Neisseria wadsworthii 9715. Proteins placed by automatic annotation (unreviewed entries).

Sub-pathway: L-valine from pyruvate
Step 1 of 4: acetolactate synthase (EC 2.2.1.6). Genes: ilvB (HMPREF9370_0960, G4CPF0), ilvH (HMPREF9370_0961, G4CPF1)
  2 pyruvate + H(+) = (2S)-2-acetolactate + CO2 [RHEA:25249]
Step 2 of 4: ketol-acid reductoisomerase (NADP(+)) (EC 1.1.1.86); ketol-acid reductoisomerase [NAD(P)(+)] (EC 1.1.1.383). Genes: ilvC (HMPREF9370_0963, G4CPF3)
  (2R)-2,3-dihydroxy-3-methylbutanoate + NADP(+) = (2S)-2-acetolactate + NADPH + H(+) [RHEA:22068]
  (2R,3R)-2,3-dihydroxy-3-methylpentanoate + NADP(+) = (S)-2-ethyl-2-hydroxy-3-oxobutanoate + NADPH + H(+) [RHEA:13493]
Step 3 of 4: dihydroxy-acid dehydratase (EC 4.2.1.9). Genes: ilvD (HMPREF9370_1559, G4CR49)
  (2R,3R)-2,3-dihydroxy-3-methylpentanoate = (S)-3-methyl-2-oxopentanoate + H2O [RHEA:27694]
  (2R)-2,3-dihydroxy-3-methylbutanoate = 3-methyl-2-oxobutanoate + H2O [RHEA:24809]
Step 4 of 4: branched-chain-amino-acid transaminase (EC 2.6.1.42). Genes: ilvE (HMPREF9370_0026, G4CLR7)
  L-isoleucine + 2-oxoglutarate = (S)-3-methyl-2-oxopentanoate + L-glutamate [RHEA:24801]
  L-valine + 2-oxoglutarate = 3-methyl-2-oxobutanoate + L-glutamate [RHEA:24813]
  L-leucine + 2-oxoglutarate = 4-methyl-2-oxopentanoate + L-glutamate [RHEA:18321]

Pathway: L-valine biosynthesis (amino-acid biosynthesis) in Neisseria wadsworthii 9715.
